MapMan bin: Cell wall organisation > pectin > homogalacturonan > biosynthesis
Species: Aquilegia oxysepala
Database: MapMan bin assignment (PLAZA 5.0)
Identifier: 21.3.1.1
Parent bin: Cell wall organisation > pectin > homogalacturonan
Child terms with annotated genes: Cell wall organisation > pectin > homogalacturonan > biosynthesis > GAUT1:GAUT7 galacturonosyltransferase heterodimer (2); Cell wall organisation > pectin > homogalacturonan > biosynthesis > methyltransferase (QUA) (1); Cell wall organisation > pectin > homogalacturonan > biosynthesis > methyltransferase (CGR) (3)

Cell wall organisation > pectin > homogalacturonan > biosynthesis > GAUT1:GAUT7 galacturonosyltransferase heterodimer (2):
Aqoxy2G00610, Aqoxy7G00505

Cell wall organisation > pectin > homogalacturonan > biosynthesis > methyltransferase (QUA) (1):
Aqoxy7G00407

Cell wall organisation > pectin > homogalacturonan > biosynthesis > methyltransferase (CGR) (3):
Aqoxy3G01358, Aqoxy6G02955, Aqoxy3G00667
